Tetrahydrofolate biosynthesis in Haloferax marisrubri

Class: Cofactor biosynthesis. Proteins placed by automatic annotation (unreviewed entries).

Sub-pathway: 2-amino-4-hydroxy-6-hydroxymethyl-7,8-dihydropteridine diphosphate from 7,8-dihydroneopterin triphosphate
Step 3 of 4: dihydroneopterin aldolase (EC 4.1.2.25). Genes: mptD (AUR65_018840, A0A2P4NL18)
  7,8-dihydroneopterin = 6-hydroxymethyl-7,8-dihydropterin + glycolaldehyde [RHEA:10540]
Step 4 of 4: 2-amino-4-hydroxy-6-hydroxymethyldihydropteridine diphosphokinase (EC 2.7.6.3). Genes: mptE (AUR65_004525, A0A2P4NT56)
  6-hydroxymethyl-7,8-dihydropterin + ATP = (7,8-dihydropterin-6-yl)methyl diphosphate + AMP + H(+) [RHEA:11412]
